L-arginine biosynthesis in Variibacter gotjawalensis

Class: Amino-acid biosynthesis. Proteins placed by automatic annotation (unreviewed entries).

Sub-pathway: N(2)-acetyl-L-ornithine from L-glutamate
Step 1 of 4: amino-acid N-acetyltransferase (EC 2.3.1.1); glutamate N-acetyltransferase (EC 2.3.1.35). Genes: argJ (GJW-30_1_00859, A0A0S3PQX4)
  L-glutamate + acetyl-CoA = N-acetyl-L-glutamate + CoA + H(+) [RHEA:24292]
  N(2)-acetyl-L-ornithine + L-glutamate = N-acetyl-L-glutamate + L-ornithine [RHEA:15349]
Step 2 of 4: acetylglutamate kinase (EC 2.7.2.8). Genes: argB (GJW-30_1_00223, A0A0S3PPA9)
  N-acetyl-L-glutamate + ATP = N-acetyl-L-glutamyl 5-phosphate + ADP [RHEA:14629]
Step 3 of 4: N-acetyl-gamma-glutamyl-phosphate reductase (EC 1.2.1.38). Genes: argC (GJW-30_1_03087, A0A0S3PX90)
  N-acetyl-L-glutamate 5-semialdehyde + phosphate + NADP(+) = N-acetyl-L-glutamyl 5-phosphate + NADPH + H(+) [RHEA:21588]
Step 4 of 4: acetylornithine transaminase (EC 2.6.1.11). Genes: aruC (GJW-30_1_00593, A0A0S3PQL2)
  N(2)-acetyl-L-ornithine + 2-oxoglutarate = N-acetyl-L-glutamate 5-semialdehyde + L-glutamate [RHEA:18049]

Sub-pathway: carbamoyl phosphate from bicarbonate
Step 1 of 1: carbamoyl-phosphate synthase (glutamine-hydrolyzing) (EC 6.3.5.5). Genes: carA (GJW-30_1_00918, A0A0S3PR62)
  hydrogencarbonate + L-glutamine + 2 ATP + H2O = carbamoyl phosphate + L-glutamate + 2 ADP + phosphate + 2 H(+) [RHEA:18633]
  L-glutamine + H2O = L-glutamate + NH4(+) [RHEA:15889]
Step 1 of 1: carbamoyl-phosphate synthase (glutamine-hydrolyzing) (EC 6.3.5.5); carbamoyl-phosphate synthase (ammonia) (EC 6.3.4.16). Genes: carB (GJW-30_1_00797, A0A0S3PQN6)
  hydrogencarbonate + L-glutamine + 2 ATP + H2O = carbamoyl phosphate + L-glutamate + 2 ADP + phosphate + 2 H(+) [RHEA:18633]
  hydrogencarbonate + NH4(+) + 2 ATP = carbamoyl phosphate + 2 ADP + phosphate + 2 H(+) [RHEA:18029]

Sub-pathway: L-arginine from L-ornithine and carbamoyl phosphate
Step 2 of 3: argininosuccinate synthase (EC 6.3.4.5). Genes: argG (GJW-30_1_04374, A0A0S3Q0V1)
  L-citrulline + L-aspartate + ATP = 2-(N(omega)-L-arginino)succinate + AMP + diphosphate + H(+) [RHEA:10932]
Step 3 of 3: argininosuccinate lyase (EC 4.3.2.1). Genes: argH1 (GJW-30_1_00504, A0A0S3PPY0)
  2-(N(omega)-L-arginino)succinate = fumarate + L-arginine [RHEA:24020]
